AMP biosynthesis via salvage pathway in Haloferax massiliensis

Class: Purine metabolism. Proteins placed by automatic annotation (unreviewed entries).

Sub-pathway: AMP from ADP
Step 1 of 1: adenylate kinase (EC 2.7.4.3). Genes: adk (BN996_03658, A0A0D6JX44)
  AMP + ATP = 2 ADP [RHEA:12973]
